A KEGG organism pathway
Organism: Macaca thibetana thibetana (Pere David's macaque) (Eukaryotes > Animals > Mammals > Primates)
Projected from a reference pathway through KEGG orthologs, so not all of it need apply to this organism.

[Genes]
- GET3 (126942702): ATPase GET3 [K01551; EC 7.3.2.7, 7.3.-.-]
- 126959164: signal recognition particle subunit SRP54 [K03106; EC 3.6.5.4]
- SRP68 (126939184): signal recognition particle subunit SRP68 [K03107]
- SRP9 (126937220): signal recognition particle subunit SRP9 [K03109]
- OXA1L (126958278): mitochondrial inner membrane protein OXA1L [K03217]
- SEC61G (126950259): protein transport protein Sec61 subunit gamma [K07342]
- SEC61B (126938105): protein transport protein Sec61 subunit beta [K09481]
- 126946588: protein transport protein Sec61 subunit beta-like [K09481]
- HSPA5 (126937190): endoplasmic reticulum chaperone BiP [K09490; EC 5.6.1.10]
- SEC63 (126952291): translocation protein SEC63 [K09540]
- IMMP1L (126936357): mitochondrial inner membrane protease subunit 1 [K09647; EC 3.4.21.-]
- IMMP2L (126949828): mitochondrial inner membrane protease subunit 2 isoform X1 [K09648; EC 3.4.21.-]
- SEC61A1 (126949130): protein transport protein Sec61 subunit alpha [K10956]
- SEC61A2 (126962365): protein transport protein Sec61 subunit alpha [K10956]
- SRPRB (126948155): signal recognition particle receptor subunit beta [K12272]
- SEC62 (126948338): translocation protein SEC62 [K12275]
- SPCS1 (126947618): signal peptidase complex subunit 1 [K12946; EC 3.4.-.-]
- SPCS2 (126935242): signal peptidase complex subunit 2 [K12947; EC 3.4.-.-]
- SPCS3 (126954294): signal peptidase complex subunit 3 [K12948; EC 3.4.-.-]
- SEC11C (126941441): signal peptidase complex catalytic subunit SEC11C isoform X1 [K13280; EC 3.4.21.89]
- SEC11A (126958042): signal peptidase complex catalytic subunit SEC11A isoform X1 [K13280; EC 3.4.21.89]
- SRPRA (126934854): signal recognition particle receptor subunit alpha [K13431]
- SGTA (126942724): small glutamine-rich tetratricopeptide repeat-containing protein alpha [K16365]
- GET1 (126950697): guided entry of tail-anchored proteins factor 1 [K22384]
- GET4 (126950571): Golgi to ER traffic protein 4 homolog isoform X1 [K23387]
- UBL4B (126930206): ubiquitin-like protein 4B [K23388]
- UBL4A (126945505): ubiquitin-like protein 4A [K23388]
- BAG6 (126953041): large proline-rich protein BAG6 [K23390]
- TMEM208 (126945028): transmembrane protein 208 [K27164]

Name of this pathway: Protein export - Macaca thibetana thibetana (Pere David's macaque)
KEGG pathway mthb03060
Class: Genetic Information Processing > Folding, sorting and degradation
